Tyrosine metabolism in Nocardia brasiliensis ATCC 700358 HUJEG 1
Subsystem of EMBL GEMs Nocardia brasiliensis ATCC 700358 HUJEG 1, a genome-scale metabolic model of Nocardia brasiliensis ATCC 700358 HUJEG 1. It holds 6 reactions and 6 genes.
The model file names no subsystems; reactions are grouped by the subsystem or pathway that their identifiers have in BiGG, VMH, KEGG or MetaCyc, so a group may be only a fragment of its pathway.

1. 4 Hydroxyphenylpyruvateoxygen oxidoreductase (34HPPOR), EC 1.13.11.27
   3-(4-Hydroxyphenyl)pyruvate + O2 → CO2 + Homogentisate  (cytosol)
   Genes: WP_014988443.1

2. Homogentisateoxygen 1 2 oxidoreductase  decyclizing (HGNTOR), EC 1.13.11.5
   O2 + Homogentisate → H+ + 4 Maleylacetoacetate  (cytosol)
   Genes: CEQ30_RS31880

3. Maleylacetoacetate isomerase (MACACI), EC 5.2.1.2
   4 Maleylacetoacetate → 4 Fumarylacetoacetate  (cytosol)

4. Fumarylacetoacetase (FUMAC), EC 3.7.1.2
   H2O + 4 Fumarylacetoacetate → Acetoacetate + Fumarate + H+  (cytosol)
   Genes: WP_014988744.1

5. 2-hydroxyhepta-2,4-diene-1,7-dioate isomerase (HHDDI)
   2-Hydroxyhepta-2-4-dienedioate ⇌ 2-Oxohept-3-ene-1,7-dioate  (cytosol)
   Genes: WP_014984323.1

6. 2-oxo-hept-3-ene-1,7-dioate hydratase (OHEDH), EC 4.2.1.-
   H2O + 2-Oxohept-3-ene-1,7-dioate → 2,4-Dihydroxyhept-2-enedioate  (cytosol)
   Genes: WP_014983721.1 or WP_014985288.1